Pathway: Steroid degradation - Paracoccus liaowanqingii
KEGG pathway plia00984
Organism: Paracoccus liaowanqingii (Prokaryotes > Bacteria > Alphaproteobacteria > Paracoccus)
Projected from a reference pathway through KEGG orthologs, so not all of it need apply to this organism.
Only part of this genome's gene assignments is listed here.
Class: Metabolism > Xenobiotics biodegradation and metabolism

## Reactions
- Testosterone => Androstenedione. Testosterone + NAD+ <=> Androstenedione + NADH + H+ (R01836, EC 1.1.1.51). Catalysed by 3(or 17)beta-hydroxysteroid dehydrogenase: E4191_06175.
- Testosterone => Androstenedione. Testosterone + NADP+ <=> Androstenedione + NADPH + H+ (R01838, EC 1.1.1.51). Catalysed by 3(or 17)beta-hydroxysteroid dehydrogenase: E4191_06175.
- Epiandrosterone => 5alpha-Androstane-3,17-dione. Epiandrosterone + NAD+ <=> 5alpha-Androstane-3,17-dione + NADH + H+ (R09956, EC 1.1.1.51). Catalysed by 3(or 17)beta-hydroxysteroid dehydrogenase: E4191_06175.
- Dehydroepiandrosterone => 5-Androstene-3,17-dione. Dehydroepiandrosterone + NAD+ <=> 5-Androstene-3,17-dione + NADH + H+ (R09957, EC 1.1.1.51). Catalysed by 3(or 17)beta-hydroxysteroid dehydrogenase: E4191_06175.
